AGORA2 Ruminococcus gauvreauii DSM 19829: Glutathione metabolism
Organism: Ruminococcus gauvreauii DSM 19829
3 reactions and 4 genes.

reaction | equation | compartment | EC | gene rule | PMID
Alanyl Aminopeptidase (Cys-Gly) | L-cysteinylglycine + Water -> L-cysteine + Glycine | cytosol | 3.4.11.1, 3.4.11.2, 3.4.11.23, 3.4.13.-, 3.4.13.18 | g.207264.CDS.1180 or g.207264.CDS.97 or g.207264.CDS.1839 | -
Gamma-Glutamylcysteine Synthetase | ATP + L-cysteine + L-glutamate -> ADP + gamma-L-Glutamyl-L-cysteine + proton + hydrogenphosphate | cytosol | 6.3.2.2 | g.207264.CDS.3074 | -
Gamma-glutamyltransferase | L-cysteinylglycine + L-glutamate -> Reduced glutathione + Water | cytosol | 2.3.2.2 | - | -

Genes: g.207264.CDS.1180, g.207264.CDS.97, g.207264.CDS.1839, g.207264.CDS.3074